L-arabinose degradation via L-ribulose in Streptacidiphilus pinicola

Class: Carbohydrate degradation. Proteins placed by automatic annotation (unreviewed entries).

Sub-pathway: D-xylulose 5-phosphate from L-arabinose (bacterial route)
Step 1 of 3: L-arabinose isomerase (EC 5.3.1.4). Genes: araA (DN069_17830, A0A2X0IH07)
  beta-L-arabinopyranose = L-ribulose [RHEA:14821]
Step 2 of 3: ribulokinase (EC 2.7.1.16). Genes: araB (DN069_17840, A0A2X0IH34)
  L-ribulose + ATP = L-ribulose 5-phosphate + ADP + H(+) [RHEA:22072]
  D-ribulose + ATP = D-ribulose 5-phosphate + ADP + H(+) [RHEA:17601]
